Translation factors in Methylogaea oryzae E10

Genome GCF_019669985.1 (Gammaproteobacteria); 12 of 21 orthologous groups present.

- SUI1, Translation initiation factor 1 (eIF-1/SUI1) (COG0023): K5607_RS07875 (WP_221048729.1, 125 aa)
- TufA, Translation elongation factor EF-Tu, a GTPase (COG0050): K5607_RS01905 (WP_221048041.1, 396 aa)
- Pth, Peptidyl-tRNA hydrolase (COG0193; EC 3.1.1.29): K5607_RS01885 (WP_246598929.1, 181 aa)
  an N-acyl-L-alpha-aminoacyl-tRNA + H2O = an N-acyl-L-amino acid + a tRNA + H(+)
- PrfA, Protein chain release factor RF1 (COG0216): K5607_RS01845 (WP_221048038.1, 360 aa)
- Efp, Translation elongation factor P (EF-P)/translation initiation factor 5A (eIF-5A) (COG0231): K5607_RS06665 (WP_054773308.1, 189 aa)
- Tsf, Translation elongation factor EF-Ts (COG0264): K5607_RS06870 (WP_054773115.1, 292 aa)
- InfC, Translation initiation factor IF-3 (COG0290): K5607_RS15915 (WP_082411486.1, 175 aa)
- InfA, Translation initiation factor IF-1 (COG0361): K5607_RS04410 (WP_054772629.1, 72 aa)
- FusA, Translation elongation factor EF-G, a GTPase (COG0480): K5607_RS01965 (WP_221048045.1, 698 aa)
- InfB, Translation initiation factor IF-2, a GTPase (COG0532): K5607_RS06570 (WP_221048583.1, 858 aa)
- PrfB, Protein chain release factor PrfB (COG1186): K5607_RS06350 (WP_156302552.1, 364 aa), K5607_RS10050 (WP_054773126.1, 137 aa)
- PrfC, Peptide chain release factor RF-3 (COG4108): K5607_RS07855 (WP_221048725.1, 526 aa)
Not found in this genome: SUI2 (COG1093), GCD2 (COG1184), eRF1 (COG1503), GCD7 (COG1601), TIF6 (COG1976), EFB1 (COG2092), SelB (COG3276), TEF1 (COG5256), GCD11 (COG5257)
